MapMan bin: Solute transport > carrier-mediated transport > MFS superfamily > DHA-1 family > metal chelator transporter (ZIF/TOM)
Species: Beta vulgaris
Database: MapMan bin assignment (PLAZA 5.0)
Identifier: 24.2.2.2.1
Parent bin: Solute transport > carrier-mediated transport > MFS superfamily > DHA-1 family

Genes assigned to this bin (2):
- EL10Ac3g07377
- EL10Ac4g08813
